L-homocysteine biosynthesis in Rufibacter radiotolerans

Class: Amino-acid biosynthesis. Proteins placed by automatic annotation (unreviewed entries).

Sub-pathway: L-homocysteine from S-adenosyl-L-homocysteine
Step 1 of 1: adenosylhomocysteinase (EC 3.13.2.1). Genes: ahcY (TH63_00955, A0A0H4VFX4)
  S-adenosyl-L-homocysteine + H2O = L-homocysteine + adenosine [RHEA:21708]
